# A0A7U3L5J8
Organism: Rattus norvegicus (translated from human by orthology)
Evidence: text mining, prediction, high-throughput screens or automatic expansion of pathway diagrams; not curated as such by hand
Identifier: A0A7U3L5J8

Text-mined or predicted regulation:
- Transcription factors without a cited paper, each regulates transcription of A0A7U3L5J8: A0A8I5ZMQ8, A6IHU9, Egr1, Esr1, Ets1, Foxa1, Gata3, Hnf4a, Tfap2c, Zfp263 [PAZAR, DoRothEA confidence D]